Organism: Mycobacterium riyadhense. Proteins placed by automatic annotation (unreviewed entries).

Sub-pathway: FMN from riboflavin (ATP route)
Step 1 of 1: riboflavin kinase (EC 2.7.1.26); FAD synthase (EC 2.7.7.2). Genes: AWC22_08900 (A0A1X2DG28)
  riboflavin + ATP = FMN + ADP + H(+) [RHEA:14357]
  FMN + ATP + H(+) = FAD + diphosphate [RHEA:17237]

Pathway: FMN biosynthesis (cofactor biosynthesis) in Mycobacterium riyadhense.
